D-alanine biosynthesis in Salmonella enterica subsp. enterica serovar Typhimurium str. SL1344

Class: Amino-acid biosynthesis. Proteins placed by automatic annotation (unreviewed entries).

Sub-pathway: D-alanine from L-alanine
Step 1 of 1: alanine racemase (EC 5.1.1.1). Genes: alr-a (SL1344_1730, A0A0H3NCD4), alr-b (SL1344_4183, A0A0H3NKF5)
  L-alanine = D-alanine [RHEA:20249]
